Protein biosynthesis > translation elongation > eEF1 aminoacyl-tRNA binding factor activity > eEF1B eEF1A-GDP-recycling complex
Triticum dicoccoides, MapMan bin assignment (PLAZA 5.0)

Identifier: 17.5.1.2
Parent bin: Protein biosynthesis > translation elongation > eEF1 aminoacyl-tRNA binding factor activity
Child terms with annotated genes: Protein biosynthesis > translation elongation > eEF1 aminoacyl-tRNA binding factor activity > eEF1B eEF1A-GDP-recycling complex > component eEF1B-beta/-delta (8); Protein biosynthesis > translation elongation > eEF1 aminoacyl-tRNA binding factor activity > eEF1B eEF1A-GDP-recycling complex > component eEF1B-gamma (4)

Protein biosynthesis > translation elongation > eEF1 aminoacyl-tRNA binding factor activity > eEF1B eEF1A-GDP-recycling complex > component eEF1B-beta/-delta (8):
- LOC119297965 (elongation factor 1-beta-like)
- LOC119310154 (elongation factor 1-beta-like)
- LOC119353447 (elongation factor 1-beta-like)
- LOC119353810 (elongation factor 1-delta 1-like)
- LOC119362587 (elongation factor 1-beta)
- LOC119362994 (elongation factor 1-delta 1-like)
- TRIDC6AG024570
- TRIDC6BG029820

Protein biosynthesis > translation elongation > eEF1 aminoacyl-tRNA binding factor activity > eEF1B eEF1A-GDP-recycling complex > component eEF1B-gamma (4):
LOC119328920, LOC119336653, TRIDC6AG027110, TRIDC6BG033320
